Galactose metabolism in Spizellomyces punctatus DAOM BR117

Class: Carbohydrate metabolism. Proteins placed by automatic annotation (unreviewed entries).

Member: UDP-glucose--hexose-1-phosphate uridylyltransferase (EC 2.7.7.12). Genes: SPPG_06586 (A0A0L0HAJ5)
  alpha-D-galactose 1-phosphate + UDP-alpha-D-glucose = alpha-D-glucose 1-phosphate + UDP-alpha-D-galactose [RHEA:13989]
Member: UDP-glucose 4-epimerase (EC 5.1.3.2). Genes: SPPG_08718 (A0A0L0H547), SPPG_07491 (A0A0L0H7B0), SPPG_04767 (A0A0L0HI00)
  UDP-alpha-D-glucose = UDP-alpha-D-galactose [RHEA:22168]
